Protein translocation > endoplasmic reticulum > co-translational insertion system > SRP (signal recognition particle) complex > component SRP19
Marchantia polymorpha, MapMan bin assignment (MapMan store resource 538)

Identifier: 23.3.1.1.1
Parent bin: Protein translocation > endoplasmic reticulum > co-translational insertion system > SRP (signal recognition particle) complex

Genes assigned to this bin (1):
- mapoly0004s0269
